A KEGG organism pathway
Organism: Sphingobium fuliginis KK22 (Prokaryotes > Bacteria > Alphaproteobacteria > Sphingobium)
Genes are placed on KEGG's reference pathway by orthology. The organism may not use every step.

Reaction sequence 1
(1) Uroporphyrinogen III => Precorrin 2. 2 S-Adenosyl-L-methionine + Uroporphyrinogen III <=> 2 S-Adenosyl-L-homocysteine + Precorrin 2 (R03194, EC 2.1.1.107). Catalysed by uroporphyrin-III C-methyltransferase / precorrin-2 dehydrogenase / sirohydrochlorin ferrochelatase: H5V43_10430; uroporphyrin-III C-methyltransferase: cobA (H5V43_02885), cobA (H5V43_10360).
(2) Precorrin 2 => Precorrin 3A. S-Adenosyl-L-methionine + Precorrin 2 <=> S-Adenosyl-L-homocysteine + Precorrin 3A + H+ (R03948, EC 2.1.1.130). Catalysed by precorrin-2/cobalt-factor-2 C20-methyltransferase: cobI (H5V43_18245).
(3) Precorrin 3A => Precorrin 3B. Precorrin 3A + Oxygen + NADH + H+ <=> Precorrin 3B + NAD+ + H2O (R05217, EC 1.14.13.83). Catalysed by precorrin-3B synthase: H5V43_18255.
(4) Precorrin 3B => Precorrin 4. S-Adenosyl-L-methionine + Precorrin 3B <=> S-Adenosyl-L-homocysteine + Precorrin 4 (R05180, EC 2.1.1.131). Catalysed by precorrin-3B C17-methyltransferase / cobalt-factor III methyltransferase: cobJ (H5V43_18240).
(5) Precorrin 4 => Precorrin 5. S-Adenosyl-L-methionine + Precorrin 4 <=> S-Adenosyl-L-homocysteine + Precorrin 5 (R05181, EC 2.1.1.133). Catalysed by precorrin-4/cobalt-precorrin-4 C11-methyltransferase: cobM (H5V43_18220).
(6) Precorrin 5 => Precorrin 6X. Precorrin 6X + Acetate + S-Adenosyl-L-homocysteine <=> Precorrin 5 + S-Adenosyl-L-methionine + H2O (R05219, EC 2.1.1.152). Catalysed by precorrin-6A synthase: H5V43_18210.
(7) Precorrin 6X => Precorrin 6Y. Precorrin 6Y + NADP+ <=> Precorrin 6X + NADPH + H+ (R05150, EC 1.3.1.54). Catalysed by precorrin-6A/cobalt-precorrin-6A reductase: H5V43_18235.
(8) Precorrin 6Y => Precorrin 8X. 2 S-Adenosyl-L-methionine + Precorrin 6Y <=> 2 S-Adenosyl-L-homocysteine + Precorrin 8X + CO2 (R05149, EC 2.1.1.132). Catalysed by precorrin-6B C5,15-methyltransferase / cobalt-precorrin-6B C5,C15-methyltransferase: cbiE (H5V43_18230).
(9) Precorrin 8X <=> Hydrogenobyrinate (R05177, EC 5.4.99.61). Catalysed by precorrin-8X/cobalt-precorrin-8 methylmutase: H5V43_18250.
(10) Hydrogenobyrinate => Hydrogenobyrinate a,c diamide. Hydrogenobyrinate + 2 L-Glutamine + 2 ATP + 2 H2O <=> Hydrogenobyrinate a,c diamide + 2 Orthophosphate + 2 L-Glutamate + 2 ADP (R05224, EC 6.3.5.9). Catalysed by cobyrinic acid a,c-diamide synthase: H5V43_18215.
(11) Hydrogenobyrinate a,c diamide => Cob(II)yrinate a,c diamide. Hydrogenobyrinate a,c diamide + Cobalt ion + ATP + H2O <=> Cob(II)yrinate a,c diamide + Orthophosphate + ADP + H+ (R05227, EC 6.6.1.2). Catalysed by cobaltochelatase CobN: cobN (H5V43_18270); cobaltochelatase CobS: cobS (H5V43_13315); cobaltochelatase CobT: cobT (H5V43_13330).

Reaction sequence 2
(1) Cob(II)yrinate a,c diamide => Adenosyl cobyrinate a,c diamide. 2 ATP + 2 Cob(II)yrinate a,c diamide + [Reduced NADPH---hemoprotein reductase] <=> 2 Triphosphate + 2 Adenosyl cobyrinate a,c diamide + [Oxidized NADPH---hemoprotein reductase] (R12184, EC 2.5.1.17). Catalysed by cob(I)alamin adenosyltransferase: H5V43_16175; cob(I)alamin adenosyltransferase: cobO (H5V43_18265).
(2) Adenosyl cobyrinate a,c diamide => Adenosyl cobyrinate hexaamide. Adenosyl cobyrinate a,c diamide + 4 L-Glutamine + 4 ATP + 4 H2O <=> Adenosyl cobyrinate hexaamide + 4 L-Glutamate + 4 Orthophosphate + 4 ADP (R05225, EC 6.3.5.10). Catalysed by adenosylcobyric acid synthase: H5V43_06165.
(3) Adenosyl cobyrinate hexaamide => Adenosyl cobinamide. ATP + Adenosyl cobyrinate hexaamide + (R)-1-Aminopropan-2-ol <=> ADP + Orthophosphate + Adenosyl cobinamide (R07302, EC 6.3.1.10). Catalysed by cobalamin biosynthesis protein CobC: H5V43_18150; adenosylcobinamide-phosphate synthase: cobD (H5V43_18155).
(4) Adenosyl cobinamide => Adenosyl cobinamide phosphate. Adenosyl cobinamide + ATP <=> Adenosyl cobinamide phosphate + ADP (R05221, EC 2.7.1.156). Catalysed by adenosylcobinamide kinase / adenosylcobinamide-phosphate guanylyltransferase: cobU (H5V43_18160). Alternatively: Adenosyl cobinamide + GTP <=> Adenosyl cobinamide phosphate + GDP (R06558, EC 2.7.1.156). Catalysed by adenosylcobinamide kinase / adenosylcobinamide-phosphate guanylyltransferase: cobU.
- Alternative to steps 3-4: Adenosyl cobyrinate hexaamide => Adenosyl cobinamide phosphate. Adenosyl cobyrinate hexaamide + D-1-Aminopropan-2-ol O-phosphate + ATP <=> Adenosyl cobinamide phosphate + ADP + Orthophosphate (R06529, EC 6.3.1.10). Catalysed by cobalamin biosynthesis protein CobC: H5V43_18150; adenosylcobinamide-phosphate synthase: cobD.
(5) Adenosyl cobinamide phosphate => Adenosine-GDP-cobinamide. Adenosyl cobinamide phosphate + GTP <=> Adenosine-GDP-cobinamide + Diphosphate (R05222, EC 2.7.7.62). Catalysed by adenosylcobinamide kinase / adenosylcobinamide-phosphate guanylyltransferase: cobU.
(6) New starting compound: Dimethylbenzimidazole => N1-(5-Phospho-alpha-D-ribosyl)-5,6-dimethylbenzimidazole. Nicotinate D-ribonucleotide + Dimethylbenzimidazole <=> Nicotinate + N1-(5-Phospho-alpha-D-ribosyl)-5,6-dimethylbenzimidazole + H+ (R04148, EC 2.4.2.21). Catalysed by nicotinate-nucleotide--dimethylbenzimidazole phosphoribosyltransferase: cobT (H5V43_18135).
(7) N1-(5-Phospho-alpha-D-ribosyl)-5,6-dimethylbenzimidazole => alpha-Ribazole. N1-(5-Phospho-alpha-D-ribosyl)-5,6-dimethylbenzimidazole + H2O <=> alpha-Ribazole + Orthophosphate (R04594, EC 3.1.3.73). Catalysed by alpha-ribazole phosphatase: H5V43_18140; ribonuclease H / adenosylcobalamin/alpha-ribazole phosphatase: H5V43_08500.
(8) Adenosine-GDP-cobinamide + alpha-Ribazole => Cobamide coenzyme. Cobamide coenzyme + GMP <=> Adenosine-GDP-cobinamide + alpha-Ribazole (R05223, EC 2.7.8.26). Catalysed by adenosylcobinamide-GDP ribazoletransferase: H5V43_18145.

Reaction sequence 3 (genes listed for only part of it)
(1) Uroporphyrinogen III => Precorrin 2. Reaction R03194 (H5V43_10430, cobA), as in step 1 of reaction sequence 1.
(2) Precorrin 2 => Sirohydrochlorin. Precorrin 2 + NAD+ <=> Sirohydrochlorin + NADH + H+ (R03947, EC 1.3.1.76). Catalysed by uroporphyrin-III C-methyltransferase / precorrin-2 dehydrogenase / sirohydrochlorin ferrochelatase: H5V43_10430.
(3) Sirohydrochlorin => Cobalt-sirohydrochlorin. Reaction R05807. No gene is listed for this step.
(4) Cobalt-sirohydrochlorin => Cobalt-factor III. Cobalt-sirohydrochlorin + S-Adenosyl-L-methionine <=> Cobalt-factor III + S-Adenosyl-L-homocysteine (R05808, EC 2.1.1.151). Catalysed by precorrin-2/cobalt-factor-2 C20-methyltransferase: cobI.
(5) Cobalt-factor III => Cobalt-precorrin 4. S-Adenosyl-L-methionine + Cobalt-factor III + Reduced acceptor <=> S-Adenosyl-L-homocysteine + Cobalt-precorrin 4 + Acceptor (R11580, EC 2.1.1.272). Catalysed by precorrin-3B C17-methyltransferase / cobalt-factor III methyltransferase: cobJ.
(6) Cobalt-precorrin 4 => Cobalt-precorrin 5A. Cobalt-precorrin 4 + S-Adenosyl-L-methionine <=> Cobalt-precorrin 5A + S-Adenosyl-L-homocysteine (R05810, EC 2.1.1.271). Catalysed by precorrin-4/cobalt-precorrin-4 C11-methyltransferase: cobM.
(7) Cobalt-precorrin 5A => Cobalt-precorrin 5B. Cobalt-precorrin 5A + H2O <=> Cobalt-precorrin 5B + Acetaldehyde (R07772, EC 3.7.1.12). Catalysed by cobalt-precorrin 5A hydrolase: H5V43_18225.
(8) Cobalt-precorrin 5B => Cobalt-precorrin 6. Reaction R07773. No gene is listed for this step.
(9) Cobalt-precorrin 6 => Cobalt-dihydro-precorrin 6. Cobalt-precorrin 6 + NADH + H+ <=> Cobalt-dihydro-precorrin 6 + NAD+ (R05812, EC 1.3.1.106). Catalysed by precorrin-6A/cobalt-precorrin-6A reductase: H5V43_18235.
(10) Cobalt-dihydro-precorrin 6 => Cobalt-precorrin 7. Cobalt-dihydro-precorrin 6 + S-Adenosyl-L-methionine <=> Cobalt-precorrin 7 + S-Adenosyl-L-homocysteine + CO2 (R07774, EC 2.1.1.196). Catalysed by precorrin-6B C5,15-methyltransferase / cobalt-precorrin-6B C5,C15-methyltransferase: cbiE.
(11) Cobalt-precorrin 7 => Cobalt-precorrin 8. Cobalt-precorrin 7 + S-Adenosyl-L-methionine <=> Cobalt-precorrin 8 + S-Adenosyl-L-homocysteine (R07775, EC 2.1.1.289). Catalysed by precorrin-6B C5,15-methyltransferase / cobalt-precorrin-6B C5,C15-methyltransferase: cbiE.
(12) Cobalt-precorrin 8 <=> Cobyrinate (R05814, EC 5.4.99.60). Catalysed by precorrin-8X/cobalt-precorrin-8 methylmutase: H5V43_18250.
(13) Cobyrinate => Cob(II)yrinate a,c diamide. Cobyrinate + 2 L-Glutamine + 2 ATP + 2 H2O <=> Cob(II)yrinate a,c diamide + 2 L-Glutamate + 2 ADP + 2 Orthophosphate (R05815, EC 6.3.5.11). Catalysed by cobyrinic acid a,c-diamide synthase: H5V43_18215.

Reaction sequence 4 (genes listed for only part of it)
(1) L-Glutamate => L-Glutamyl-tRNA(Glu). tRNA(Glu) + L-Glutamate + ATP <=> L-Glutamyl-tRNA(Glu) + Diphosphate + AMP (R05578, EC 6.1.1.17). Catalysed by glutamyl-tRNA synthetase: H5V43_02305, H5V43_13155.
(2) L-Glutamyl-tRNA(Glu) => (S)-4-Amino-5-oxopentanoate. Reaction R04109. No gene is listed for this step.
(3) (S)-4-Amino-5-oxopentanoate => 5-Aminolevulinate. Reaction R02272. No gene is listed for this step.
(4) 5-Aminolevulinate => Porphobilinogen. 2 5-Aminolevulinate <=> Porphobilinogen + 2 H2O (R00036, EC 4.2.1.24). Catalysed by porphobilinogen synthase: hemB (H5V43_06945).
(5) Porphobilinogen => Hydroxymethylbilane. 4 Porphobilinogen + H2O <=> Hydroxymethylbilane + 4 Ammonia (R00084, EC 2.5.1.61). Catalysed by hydroxymethylbilane synthase: hemC (H5V43_13135).
(6) Hydroxymethylbilane => Uroporphyrinogen III. Hydroxymethylbilane <=> Uroporphyrinogen III + H2O (R03165, EC 4.2.1.75). Catalysed by uroporphyrinogen-III synthase: H5V43_13140.
(7) Uroporphyrinogen III => Coproporphyrinogen III. Uroporphyrinogen III <=> Coproporphyrinogen III + 4 CO2 (R03197, EC 4.1.1.37). Catalysed by uroporphyrinogen decarboxylase: H5V43_13775.
(8) Coproporphyrinogen III => Protoporphyrinogen IX. Coproporphyrinogen III + Oxygen <=> Protoporphyrinogen IX + 2 CO2 + 2 H2O (R03220, EC 1.3.3.3). Catalysed by coproporphyrinogen III oxidase: hemF (H5V43_11515). Alternatively: Coproporphyrinogen III + 2 S-Adenosyl-L-methionine <=> Protoporphyrinogen IX + 2 CO2 + 2 L-Methionine + 2 5'-Deoxyadenosine (R06895, EC 1.3.98.3). Catalysed by oxygen-independent coproporphyrinogen III oxidase: hemN (H5V43_16790).
(9) Protoporphyrinogen IX => Protoporphyrin. Protoporphyrinogen IX + 3 Acceptor <=> Protoporphyrin + 3 Reduced acceptor (R12605, EC 1.3.99.-). Catalysed by protoporphyrinogen IX oxidase: H5V43_13780.
(10) Protoporphyrin => Heme. Protoporphyrin + Fe2+ <=> Heme + 2 H+ (R00310, EC 4.98.1.1). Catalysed by protoporphyrin/coproporphyrin ferrochelatase: H5V43_00255.

Further reactions
- Coproporphyrin III => Fe-coproporphyrin III. Fe-coproporphyrin III + 2 H+ <=> Coproporphyrin III + Fe2+ (R11329, EC 4.99.1.9). Catalysed by protoporphyrin/coproporphyrin ferrochelatase: H5V43_00255.
- Glycine => 5-Aminolevulinate. Succinyl-CoA + Glycine <=> 5-Aminolevulinate + CoA + CO2 (R00830, EC 2.3.1.37). Catalysed by 5-aminolevulinate synthase: hemA (H5V43_05945).
- Sirohydrochlorin => Siroheme. Siroheme + 2 H+ <=> Fe2+ + Sirohydrochlorin (R02864, EC 4.99.1.4). Catalysed by uroporphyrin-III C-methyltransferase / precorrin-2 dehydrogenase / sirohydrochlorin ferrochelatase: H5V43_10430.
- Cob(I)yrinate a,c diamide => Adenosyl cobyrinate a,c diamide. Cob(I)yrinate a,c diamide + ATP <=> Adenosyl cobyrinate a,c diamide + Triphosphate (R05220, EC 2.5.1.17). Catalysed by cob(I)alamin adenosyltransferase: H5V43_16175; cob(I)alamin adenosyltransferase: cobO.
- Uroporphyrinogen I => Coproporphyrinogen I. Uroporphyrinogen I <=> Coproporphyrinogen I + 4 CO2 (R04972, EC 4.1.1.37). Catalysed by uroporphyrinogen decarboxylase: H5V43_13775.
- Fe2+ => Fe3+. Oxygen + 4 Fe2+ + 4 H+ <=> 4 Fe3+ + 2 H2O (R00078, EC 1.16.3.1). Catalysed by bacterioferritin: bfr (H5V43_02120).
- Heme => Heme O. Heme + H2O + trans,trans-Farnesyl diphosphate <=> Heme O + Diphosphate (R07411, EC 2.5.1.141). Catalysed by heme o synthase: H5V43_15585.
- Heme O => Heme A. Heme O + H2O + 2 Acceptor <=> Heme A + 2 Reduced acceptor (R07412, EC 1.17.99.9). Catalysed by heme a synthase: H5V43_12330.
- Cob(I)alamin => Cobamide coenzyme. ATP + Cob(I)alamin <=> Triphosphate + Cobamide coenzyme (R01492, EC 2.5.1.17). Catalysed by cob(I)alamin adenosyltransferase: H5V43_16175; cob(I)alamin adenosyltransferase: cobO.
- Cobinamide => Adenosyl cobinamide. ATP + Cobinamide <=> Triphosphate + Adenosyl cobinamide (R07268, EC 2.5.1.17). Catalysed by cob(I)alamin adenosyltransferase: H5V43_16175; cob(I)alamin adenosyltransferase: cobO.

The pathway described above: Porphyrin metabolism - Sphingobium fuliginis KK22
KEGG pathway sbar00860
Class: Metabolism > Metabolism of cofactors and vitamins

Modules complete in this genome
- Cobalamin biosynthesis, cobyrinate a,c-diamide => cobalamin (M00122)
- Cobalamin biosynthesis, aerobic, uroporphyrinogen III => precorrin 2 => cobyrinate a,c-diamide (M00925)
